Exopolysaccharide biosynthesis - Luteitalea sp. TBR-22
KEGG pathway lub00543
Organism: Luteitalea sp. TBR-22 (Prokaryotes > Bacteria > Acidobacteriota > Luteitalea)
Derived from the reference map by orthology, which does not show that the pathway is active here.
Class: Metabolism > Glycan biosynthesis and metabolism

[Genes]
  TBR22_A39310: glycosyl transferase [K02851; EC 2.7.8.33, 2.7.8.35]
  tagO (TBR22_A47390): putative undecaprenyl-phosphate N-acetylglucosaminyl 1-phosphate transferase [K02851; EC 2.7.8.33, 2.7.8.35]
  TBR22_A11780: hypothetical protein [K19294]
  TBR22_A26670: hypothetical protein [K19294]
